Pathway: Mismatch repair - Gimesia aquarii
KEGG pathway gaw03430
Organism: Gimesia aquarii (Prokaryotes > Bacteria > Planctomycetota > Gimesia)
Genes are placed on KEGG's reference pathway by orthology. The organism may not use every step.
Only part of this genome's gene assignments is listed here.
Class: Genetic Information Processing > Replication and repair

Genes
ligA (V144x_28300): DNA ligase (NAD+) [K01972; EC 6.5.1.2]
dnaE (V144x_34510): DNA polymerase III subunit alpha [K02337; EC 2.7.7.7]
dnaN (V144x_00020): DNA polymerase III subunit beta [K02338; EC 2.7.7.7]
V144x_16650: DNA polymerase III subunit delta [K02340; EC 2.7.7.7]
dnaX_1 (V144x_18440): DNA polymerase III subunit delta' [K02341; EC 2.7.7.7]
dnaX_2 (V144x_31720): DNA polymerase III subunit gamma/tau [K02343; EC 2.7.7.7]
ssb (V144x_44360): single-strand DNA-binding protein [K03111]
mutS (V144x_25180): DNA mismatch repair protein MutS [K03555]
mutL (V144x_48250): DNA mismatch repair protein MutL [K03572]
xseA (V144x_53060): exodeoxyribonuclease VII large subunit [K03601; EC 3.1.11.6]
xseB (V144x_53070): exodeoxyribonuclease VII small subunit [K03602; EC 3.1.11.6]
pcrA_1 (V144x_03020): ATP-dependent DNA helicase UvrD/PcrA/SRS2 [K03657; EC 5.6.2.4]
pcrA_3 (V144x_57450): ATP-dependent DNA helicase UvrD/PcrA/SRS2 [K03657; EC 5.6.2.4]
dpnM (V144x_50720): DNA adenine methylase [K06223; EC 2.1.1.72]
recJ (V144x_28790): single-stranded-DNA-specific exonuclease [K07462; EC 3.1.-.-]
